Organism: Psychromicrobium silvestre. Proteins placed by automatic annotation (unreviewed entries).

Sub-pathway: D-fructose 6-phosphate from N-acetylneuraminate
Step 5 of 5: glucosamine-6-phosphate deaminase (EC 3.5.99.6). Genes: nagB (FHU41_001006, A0A7Y9LSJ4)
  alpha-D-glucosamine 6-phosphate + H2O = beta-D-fructose 6-phosphate + NH4(+) [RHEA:12172]

Pathway: N-acetylneuraminate degradation (amino-sugar metabolism) in Psychromicrobium silvestre.
